# RNA biosynthesis > transcriptional regulation > transcriptional co-regulator (Pirin)

Organism: Acer truncatum
Source: MapMan bin assignment (PLAZA 5.0)

Genes assigned to this bin (2):
- Atru.chr2.3602
- Atru.chr3.1679

Identifier: 15.5.54
Parent bin: RNA biosynthesis > transcriptional regulation
